IGKV3D-11: predicted functional interactions
Reactome functional interaction network. Organism: Homo sapiens.

IGKV3D-11 has a predicted functional interaction (classifier score) with CD79A (0.96), FCRL5 (0.97), IGHA1 (0.99), IGHA2 (0.99), IGHG1 (0.98), IGHG2 (0.98), IGHG3 (0.98), IGHG4 (0.96), IGHJ1 (0.92), IGHM (0.97), IGHV1-18 (1.00), IGHV1-2 (0.99), IGHV1-24 (1.00), IGHV1-3 (0.97), IGHV1-45 (0.97), IGHV1-46 (1.00), IGHV1-58 (0.99), IGHV1-69 (1.00), IGHV1-69D (0.99), IGHV2-26 (1.00), IGHV2-5 (1.00), IGHV2-70 (0.98), IGHV2-70D (0.90), IGHV3-11 (1.00), IGHV3-13 (0.99), IGHV3-15 (1.00), IGHV3-20 (1.00), IGHV3-21 (1.00), IGHV3-23 (1.00), IGHV3-30 (1.00), IGHV3-33 (1.00), IGHV3-43 (0.99), IGHV3-48 (1.00), IGHV3-49 (1.00), IGHV3-53 (1.00), IGHV3-64 (0.99), IGHV3-66 (0.99), IGHV3-7 (1.00), IGHV3-72 (0.99), IGHV3-73 (0.99), IGHV3-74 (1.00), IGHV4-28 (1.00), IGHV4-31 (1.00), IGHV4-34 (1.00), IGHV4-39 (1.00), IGHV4-4 (0.99), IGHV4-59 (1.00), IGHV4-61 (1.00), IGHV5-51 (1.00), IGHV6-1 (1.00), IGKC (0.98), IGKV1-12 (0.99), IGKV1-13 (0.96), IGKV1-16 (1.00), IGKV1-17 (1.00), IGKV1-27 (1.00), IGKV1-33 (0.99), IGKV1-39 (1.00), IGKV1-5 (1.00), IGKV1-6 (0.99), IGKV1-8 (1.00), IGKV1-9 (1.00), IGKV1D-12 (0.99), IGKV1D-13 (0.92), IGKV1D-16 (0.99), IGKV1D-17 (0.94), IGKV1D-33 (0.97), IGKV1D-39 (0.99), IGKV1D-43 (0.94), IGKV1D-8 (1.00), IGKV2-24 (1.00), IGKV2-28 (0.99), IGKV2-30 (1.00), IGKV2D-28 (0.97), IGKV2D-29 (0.97), IGKV2D-30 (0.92), IGKV2D-40 (0.97), IGKV3-11 (0.99), IGKV3-15 (0.99), IGKV3-20 (0.98), IGKV3D-15 (1.00), IGKV3D-20 (0.99), IGKV3D-7 (0.93), IGKV4-1 (1.00), IGKV5-2 (0.96), IGKV6-21 (0.99), IGKV6D-21 (0.94), IGLC1 (0.89), IGLC2 (0.99), IGLC3 (1.00), IGLC6 (0.98), IGLC7 (0.97), IGLJ1 (0.91), IGLV1-36 (0.99), IGLV1-40 (1.00), IGLV1-44 (1.00), IGLV1-47 (1.00), IGLV1-51 (1.00), IGLV10-54 (0.93), IGLV2-11 (1.00), IGLV2-14 (1.00), IGLV2-18 (0.98), IGLV2-23 (1.00), IGLV2-8 (1.00), IGLV3-1 (1.00), IGLV3-10 (0.98), IGLV3-12 (0.95), IGLV3-16 (0.97), IGLV3-19 (1.00), IGLV3-21 (1.00), IGLV3-25 (1.00), IGLV3-27 (0.99), IGLV3-9 (0.99), IGLV4-3 (0.91), IGLV4-60 (0.90), IGLV4-69 (1.00), IGLV5-45 (0.98), IGLV6-57 (1.00), IGLV7-43 (0.99), IGLV7-46 (0.98), IGLV8-61 (0.96), IGLV9-49 (0.97), JCHAIN (0.97), LAX1 (0.90), TNFRSF17 (0.90).